Organism: Lentilitoribacter Alg239-R112, genome GCF_900537175.1 (Alphaproteobacteria); 2 of 2 orthologous groups of one pathway present.

- AceA, Isocitrate lyase (COG2224; EC 4.1.3.1): G3W54_RS01965 (WP_162651474.1, 535 aa)
- AceB, Malate synthase (COG2225; EC 2.3.3.9): G3W54_RS16775 (WP_162654407.1, 718 aa)

Pathway or system: TCA cycle, glyoxylate bypass.
